Organism: Kosakonia quasisacchari. Proteins placed by automatic annotation (unreviewed entries).

Sub-pathway: D-glucose from alpha,alpha-trehalose
Step 1 of 1: alpha,alpha-trehalase (EC 3.2.1.28). Genes: treF (E0L21_16295, A0A4R0H0N6)
  alpha,alpha-trehalose + H2O = alpha-D-glucose + beta-D-glucose [RHEA:32675]

Pathway: trehalose degradation (glycan degradation) in Kosakonia quasisacchari.
